Unassigned in Providencia sneebia DSM 19967
Subsystem of AGORA2 Providencia sneebia DSM 19967, a genome-scale metabolic model of Providencia sneebia DSM 19967, version 2.01. It holds 5 reactions and 3 genes.
Reactions are grouped by the subsystem they have in other AGORA2 strains.

1. Propanoate:CoA ligase (AMP-forming) irreversible
   ATP + H+ + Propionate → Propinol adenylate + Diphosphate  (cytoplasm)
   Genes: OO7_RS01915

2. Propinol Adenylate:Coa Ligase (AMP-Forming) Ec:6.2.1.17 Ec:6.2.1.1
   Propinol adenylate + CoA ⇌ AMP + H+ + Propanoyl-CoA  (cytoplasm)
   Genes: OO7_RS01915
   MetaNetX MNXR5630

3. ATP:(R)-Glycerate 3-Phosphotransferase Ec:2.7.1.31
   ATP + D-glycerate → 3-Phospho-D-glycerate + ADP + H+  (cytoplasm)
   Genes: OO7_RS03480
   MetaNetX MNXR2756

4. Isocitrate:NADP+ Oxidoreductase (Decarboxylating) Ec:1.1.1.42
   Isocitrate + NADP+ ⇌ oxalatosuccinate(3-) + H+ + NADPH  (cytoplasm)
   Genes: OO7_RS10405
   KEGG R01899; MetaNetX MNXR105340

5. Oxalosuccinate:NADP+ Oxidoreductase (Decarboxylating) Ec:1.1.1.42
   oxalatosuccinate(3-) + H+ → 2-Oxoglutarate + CO2  (cytoplasm)
   Genes: OO7_RS10405
   KEGG R00268; MetaNetX MNXR105305